Folate Metabolism in Psychroflexus tropicus DSM 15496
Subsystem of EMBL GEMs Psychroflexus tropicus DSM 15496, a genome-scale metabolic model of Psychroflexus tropicus DSM 15496. It holds 11 reactions and 7 genes.
The model file names no subsystems; reactions are grouped by the subsystem or pathway that their identifiers have in BiGG, VMH, KEGG or MetaCyc, so a group may be only a fragment of its pathway.

1. Formimidoyltransferase cyclodeaminase reversible, EC 4.3.1.4
   2 H+ + 5forthf c -> 5,10-Methenyltetrahydrofolate + Ammonium  (cytosol)

2. Methenyltetrahydrofolate cyclohydrolase, EC 3.5.4.9
   H2O + 5,10-Methenyltetrahydrofolate <-> 10-Formyltetrahydrofolate + H+  (cytosol)
   Genes: WP_019039580.1

3. Methylenetetrahydrofolate dehydrogenase (NADP), EC 1.5.1.5
   5,10-Methylenetetrahydrofolate + Nicotinamide adenine dinucleotide phosphate <-> 5,10-Methenyltetrahydrofolate + Nicotinamide adenine dinucleotide phosphate - reduced  (cytosol)
   Genes: WP_019039580.1

4. Tetrahydrofolate aminomethyltransferase, EC 2.1.2.10
   H2O + 5,10-Methenyltetrahydrofolate -> 5-Formyltetrahydrofolate + H+  (cytosol)
   Genes: WP_019038083.1

5. 5 formethyltetrahydrofolate cyclo ligase, EC 6.3.3.2
   5-Formyltetrahydrofolate + ATP -> ADP + 5,10-Methenyltetrahydrofolate + Phosphate  (cytosol)
   Genes: WP_019037804.1

6. Glycolaldehyde dehydrogenase, EC 1.2.1.21
   Glycolaldehyde + H2O + Nicotinamide adenine dinucleotide -> Glycolate + 2 H+ + Nicotinamide adenine dinucleotide - reduced  (cytosol)
   Genes: WP_019039193.1

7. Formimidoyltransferase cyclodeaminase, EC 4.3.1.4
   L-Glutamate + 5forthf c <-> H+ + 5,6,7,8-Tetrahydrofolate + N-Formimidoyl-L-glutamate  (cytosol)

8. 2-amino-4-hydroxy-6-hydroxymethyldihydropteridine diphosphokinase
   ATP + 2 Amino 4 hydroxy 6 hydroxymethyl 7 8 dihydropteridine -> AMP + H+ + 2 Amino 4 hydroxy 6 hydroxymethyl 7 8 dihydropteridine diphosphate  (cytosol)
   Genes: WP_019038614.1

9. Dihydropteroate synthase, EC 2.5.1.15
   4-Aminobenzoate + 2 Amino 4 hydroxy 6 hydroxymethyl 7 8 dihydropteridine diphosphate -> Dihydropteroate + Diphosphate  (cytosol)
   Genes: WP_019038182.1

10. Dihydrofolate reductase
   7,8-Dihydrofolate + Nicotinamide adenine dinucleotide phosphate <-> Nicotinamide adenine dinucleotide phosphate - reduced + Folate  (cytosol)
   Genes: WP_019038977.1

11. Folate reductase, EC 1.5.1.3
   Nicotinamide adenine dinucleotide phosphate - reduced + Folate -> 7,8-Dihydrofolate + Nicotinamide adenine dinucleotide phosphate  (cytosol)

Genes: WP_019038977.1, WP_019038182.1, WP_019037804.1, WP_019039193.1, WP_019038614.1, WP_019039580.1, WP_019038083.1